GMP biosynthesis in Tritonibacter multivorans

Class: Purine metabolism. Proteins placed by automatic annotation (unreviewed entries).

Sub-pathway: GMP from XMP (L-Gln route)
Step 1 of 1: GMP synthase (glutamine-hydrolyzing) (EC 6.3.5.2). Genes: guaA_3 (TRM7557_03798, A0A0P1GJW5)
  XMP + L-glutamine + ATP + H2O = GMP + L-glutamate + AMP + diphosphate + 2 H(+) [RHEA:11680]
